S-adenosyl-L-methionine biosynthesis in Paradevosia tibetensis

Class: Amino-acid biosynthesis. Proteins placed by automatic annotation (unreviewed entries).

Other members. Genes: FNA67_21485 (A0A5B9DTS0)
